Organism: Homo sapiens

Predicted complexes listed under this subunit:
DENND3, CBR3, [this subunit], CBR1 [hu.MAP]

Subunit: CSTB